Phospholipid metabolism in Desulfocurvibacter africanus subsp. africanus str. Walvis Bay

Class: Lipid metabolism. Proteins placed by automatic annotation (unreviewed entries).

Member: acyl phosphate:glycerol-3-phosphate acyltransferase (EC 2.3.1.275). Genes: plsY (Desaf_1852, F3Z2E4)
  an acyl phosphate + sn-glycerol 3-phosphate = a 1-acyl-sn-glycero-3-phosphate + phosphate [RHEA:34075]
Member: phosphate acyltransferase (EC 2.3.1.274). Genes: plsX (Desaf_2351, F3YXX3)
  a fatty acyl-[ACP] + phosphate = an acyl phosphate + holo-[ACP] [RHEA:42292]
